Glycine, serine and threonine metabolism - Arthrobacter caoxuetaonis
KEGG pathway acao00260
Organism: Arthrobacter caoxuetaonis (Prokaryotes > Bacteria > Actinomycetota > Arthrobacter)
The steps and any description are KEGG's general ones. This genome's genes are matched to them by orthology.
Class: Metabolism > Amino acid metabolism

[Threonine biosynthesis, aspartate => homoserine => threonine (module M00018, complete in this genome)]
1. L-Aspartate => 4-Phospho-L-aspartate. ATP + L-Aspartate <=> ADP + 4-Phospho-L-aspartate (R00480, EC 2.7.2.4). Catalysed by aspartate kinase: NF551_01105.
2. 4-Phospho-L-aspartate => L-Aspartate 4-semialdehyde. L-Aspartate 4-semialdehyde + Orthophosphate + NADP+ <=> 4-Phospho-L-aspartate + NADPH + H+ (R02291, EC 1.2.1.11). Catalysed by aspartate-semialdehyde dehydrogenase: asd (NF551_13045).
3. L-Aspartate 4-semialdehyde <=> L-Homoserine. L-Homoserine + NAD+ <=> L-Aspartate 4-semialdehyde + NADH + H+ (R01773, EC 1.1.1.3). Catalysed by homoserine dehydrogenase: NF551_11200. Alternatively: L-Homoserine + NADP+ <=> L-Aspartate 4-semialdehyde + NADPH + H+ (R01775, EC 1.1.1.3). Catalysed by homoserine dehydrogenase: NF551_11200.
4. L-Homoserine => O-Phospho-L-homoserine. ATP + L-Homoserine <=> ADP + O-Phospho-L-homoserine (R01771, EC 2.7.1.39). Catalysed by homoserine kinase: thrB (NF551_11190).
5. O-Phospho-L-homoserine => L-Threonine. O-Phospho-L-homoserine + H2O <=> L-Threonine + Orthophosphate (R01466, EC 4.2.3.1). Catalysed by threonine synthase: thrC (NF551_11195).

[Serine biosynthesis, glycerate-3P => serine (module M00020, complete in this genome)]
1. 3-Phospho-D-glycerate <=> 3-Phosphonooxypyruvate. 3-Phospho-D-glycerate + NAD+ <=> 3-Phosphonooxypyruvate + NADH + H+ (R01513, EC 1.1.1.95). Catalysed by D-3-phosphoglycerate dehydrogenase / 2-oxoglutarate reductase: serA (NF551_10660).
2. 3-Phosphonooxypyruvate <=> O-Phospho-L-serine. O-Phospho-L-serine + 2-Oxoglutarate <=> 3-Phosphonooxypyruvate + L-Glutamate (R04173, EC 2.6.1.52). Catalysed by phosphoserine aminotransferase: serC (NF551_02860).
3. O-Phospho-L-serine => L-Serine. O-Phospho-L-serine + H2O <=> L-Serine + Orthophosphate (R00582, EC 3.1.3.3). Catalysed by phosphoserine phosphatase: serB (NF551_08455).

[Glycine cleavage system (module M00621, complete in this genome)]
1. Glycine + Lipoylprotein <=> [Protein]-S8-aminomethyldihydrolipoyllysine + CO2 (R03425, EC 1.4.4.2). Catalysed by glycine cleavage system P protein (glycine dehydrogenase): gcvP (NF551_15790).
2. [Protein]-S8-aminomethyldihydrolipoyllysine + Tetrahydrofolate <=> Dihydrolipoylprotein + 5,10-Methylenetetrahydrofolate + Ammonia (R04125, EC 2.1.2.10). Catalysed by glycine cleavage system T protein (aminomethyltransferase): gcvT (NF551_15785).
3. Dihydrolipoylprotein => Lipoylprotein. Dihydrolipoylprotein + NAD+ <=> Lipoylprotein + NADH + H+ (R03815, EC 1.8.1.4). Catalysed by dihydrolipoyl dehydrogenase: lpdA (NF551_06995), lpdA (NF551_08065).
4. From the substrate of step 2: Glycine + Tetrahydrofolate => Ammonia + 5,10-Methylenetetrahydrofolate. Glycine + Tetrahydrofolate + NAD+ <=> 5,10-Methylenetetrahydrofolate + Ammonia + CO2 + NADH + H+ (R01221, EC 1.4.1.27). Catalysed by glycine cleavage system P protein (glycine dehydrogenase): gcvP; dihydrolipoyl dehydrogenase: lpdA; glycine cleavage system T protein (aminomethyltransferase): gcvT; glycine cleavage system H protein: gcvH (NF551_15780).

[Further reactions]
- Glycine <=> L-Serine. 5,10-Methylenetetrahydrofolate + Glycine + H2O <=> Tetrahydrofolate + L-Serine (R00945, EC 2.1.2.1). Catalysed by glycine hydroxymethyltransferase: NF551_04400, NF551_15775.
- L-Serine => Pyruvate. L-Serine <=> Pyruvate + Ammonia (R00220, EC 4.3.1.17, 4.3.1.19). Catalysed by L-serine dehydratase: NF551_15770; threonine dehydratase: ilvA (NF551_04625).
- L-Serine + L-Homocysteine => L-Cystathionine. L-Serine + L-Homocysteine <=> L-Cystathionine + H2O (R01290, EC 4.2.1.22). Catalysed by cystathionine beta-synthase: NF551_13130.
- Betaine aldehyde => Betaine. Betaine aldehyde + NAD+ + H2O <=> Betaine + NADH + 2 H+ (R02565, EC 1.2.1.8). Catalysed by betaine-aldehyde dehydrogenase: NF551_04045.
- Betaine aldehyde => Betaine. Betaine aldehyde + NADP+ + H2O <=> Betaine + NADPH + 2 H+ (R02566, EC 1.2.1.8). Catalysed by betaine-aldehyde dehydrogenase: NF551_04045.
- L-Threonine <=> Glycine. L-Threonine <=> Glycine + Acetaldehyde (R00751, EC 4.1.2.48). Catalysed by threonine aldolase: NF551_07340.
- Glycine <=> L-Allothreonine. L-Allothreonine <=> Glycine + Acetaldehyde (R06171, EC 4.1.2.48). Catalysed by threonine aldolase: NF551_07340.
- L-Threonine => 2-Oxobutanoate. L-Threonine <=> 2-Oxobutanoate + Ammonia (R00996, EC 4.3.1.19). Catalysed by threonine dehydratase: ilvA.
- L-Serine => L-Cysteine. L-Serine + Hydrogen sulfide <=> L-Cysteine + H2O (R00891, EC 4.2.1.22). Catalysed by cystathionine beta-synthase: NF551_13130.
- L-Serine => L-Tryptophan. L-Serine + Indoleglycerol phosphate <=> L-Tryptophan + D-Glyceraldehyde 3-phosphate + H2O (R02722, EC 4.2.1.20). Catalysed by tryptophan synthase alpha chain: trpA (NF551_07715); tryptophan synthase beta chain: trpB (NF551_07710).
- D-Glycerate => 2-Phospho-D-glycerate. D-Glycerate + ATP <=> 2-Phospho-D-glycerate + ADP (R08572, EC 2.7.1.165). Catalysed by glycerate 2-kinase: NF551_00335, NF551_07260.
- 2-Phospho-D-glycerate <=> 3-Phospho-D-glycerate (R01518, EC 5.4.2.11). Catalysed by 2,3-bisphosphoglycerate-dependent phosphoglycerate mutase: NF551_02390.

[Modules complete in this genome]
- Serine biosynthesis, glycerate-3P => serine (M00020)
- Threonine biosynthesis, aspartate => homoserine => threonine (M00018)
- Glycine cleavage system (M00621)
